One subsystem of Path2Models BMID000000140272, a genome-scale metabolic model of Drosophila simulans: 13 reactions and 35 genes.
The model assigns no subsystems; reactions are grouped by the KEGG pathway of their KEGG reaction, so a group may be only a fragment of its pathway. Arrows are two-way because the pipeline did not curate directions.

- D-xylulose 5-phosphate(2-) <-> D-ribulose 5-phosphate(2-) in the intracellular. D-Ribulose-5-phosphate 3-epimerase (EC 5.1.3.1), encoded by Dsim_GD10239.
- acceptor beta-D-glucuronoside + H2O <-> D-glucopyranuronate + a primary alcohol in the intracellular. beta-D-glucuronoside glucuronosohydrolase (EC 3.2.1.31), encoded by Dsim_GD25338.
- acceptor beta-D-glucuronoside + UDP <-> a primary alcohol + UDP-alpha-D-glucuronate(3-) in the intracellular. UDPglucuronate beta-D-glucuronosyltransferase (acceptor-unspecific) (EC 2.4.1.17), encoded by Dsim_GD12307 or Dsim_GD16447 or Dsim_GD18734 or Dsim_GD20543 or Dsim_GD20680 or Dsim_GD20681 or Dsim_GD20682 or Dsim_GD20684 or Dsim_GD20686 or Dsim_GD21706 or Dsim_GD23396 or Dsim_GD23454 or Dsim_GD24083 or Dsim_GD24084 or Dsim_GD24159 or Dsim_GD25117 or Dsim_GD25217 or Dsim_GD25218 or Dsim_GD25513.
- H2O + UDP-D-glucose(2-) + 2 NAD(+) <-> 3 H(+) + 2 NADH(2-) + UDP-alpha-D-glucuronate(3-) in the intracellular. UDP-glucose:NAD+ 6-oxidoreductase (EC 1.1.1.22), encoded by Dsim_GD13103.
- H(+) + NADH(2-) + L-arabinopyranose <-> NAD(+) + L-arabinitol in the intracellular. L-Arabitol:NAD+ 1-oxidoreductase (EC 1.1.1.21), encoded by Dsim_GD10303 or Dsim_GD12788 or Dsim_GD12789 or Dsim_GD13308 or Dsim_GD13309.
- H(+) + L-arabinopyranose + NADPH <-> NADP(+) + L-arabinitol in the intracellular. L-Arabitol:NADP+ 1-oxidoreductase (EC 1.1.1.21), encoded by Dsim_GD10303 or Dsim_GD12788 or Dsim_GD12789 or Dsim_GD13308 or Dsim_GD13309.
- H(+) + NADPH + L-Xylulose <-> NADP(+) + xylitol in the intracellular. Xylitol:NADP+ 4-oxidoreductase (L-xylulose-forming) (EC 1.1.1.10), encoded by Dsim_GD24467.
- H(+) + D-xylose + NADPH <-> NADP(+) + xylitol in the intracellular. xylitol:NADP+ oxidoreductase (EC 1.1.1.21, 1.1.1.307), encoded by Dsim_GD10303 or Dsim_GD12788 or Dsim_GD12789 or Dsim_GD13308 or Dsim_GD13309.
- H(+) + D-xylono-1,5-lactone + NADPH <-> D-xylose + NADP(+) in the intracellular. D-xylose:NADP+ 1-oxidoreductase (EC 1.1.1.179, 1.1.1.47, 1.3.1.20), encoded by Dsim_GD22839 or Dsim_GD22840.
- H2O + NADP(+) + 2,5-dioxopentanoate <-> 2 H(+) + 2-oxoglutarate + NADPH in the intracellular. 2,5-dioxopentanoate:NADP+ 5-oxidoreductase (EC 1.2.1.-, 1.2.1.26, 1.2.1.3), encoded by Dsim_GD18107 or Dsim_GD23600.
- L-gulonate + NAD(+) <-> H(+) + NADH(2-) + 3-dehydro-L-gulonate in the intracellular. L-Gulonate:NAD+ 3-oxidoreductase (EC 1.1.1.45), encoded by Dsim_GD11066.
- H(+) + D-xylulose 5-phosphate(2-) + ADP <-> ATP + D-Xylulose in the intracellular. ATP:D-xylulose 5-phosphotransferase (EC 2.7.1.17), encoded by Dsim_GD19126.
- H(+) + diphosphate(3-) + UDP-D-glucose(2-) <-> H(+) + UTP (3-) + alpha-D-glucose 1-phosphate(2-) in the intracellular. UTP:alpha-D-glucose-1-phosphate uridylyltransferase (EC 2.7.7.9), encoded by Dsim_GD12937.

Genes: Dsim_GD10239, Dsim_GD25338, Dsim_GD19126, Dsim_GD10303, Dsim_GD12788, Dsim_GD12789, Dsim_GD13308, Dsim_GD13309, Dsim_GD24467, Dsim_GD11066, Dsim_GD12937, Dsim_GD12307, Dsim_GD16447, Dsim_GD18734, Dsim_GD20543, Dsim_GD20680, Dsim_GD20681, Dsim_GD20682, Dsim_GD20684, Dsim_GD20686, Dsim_GD21706, Dsim_GD23396, Dsim_GD23454, Dsim_GD24083, Dsim_GD24084, Dsim_GD24159, Dsim_GD25117, Dsim_GD25217, Dsim_GD25218, Dsim_GD25513, Dsim_GD13103, Dsim_GD22839, Dsim_GD22840, Dsim_GD18107, Dsim_GD23600

Subsystem: Pentose and glucuronate interconversions